One subsystem of EMBL GEMs Deinococcus murrayi DSM 11303, a genome-scale metabolic model of Deinococcus murrayi DSM 11303: 3 reactions and 3 genes.
The model file names no subsystems; reactions are grouped by the subsystem or pathway that their identifiers have in BiGG, VMH, KEGG or MetaCyc, so a group may be only a fragment of its pathway.

reaction | equation | compartment | EC | gene rule | PMID
HSDx | L-Homoserine + NAD+ <=> L-Aspartate 4-semialdehyde + H+ + NADH | cytosol | 1.1.1.3 | WP_084542893.1 | -
L-allo-Threonine Aldolase | L-Allo-threonine => Acetaldehyde + Glycine | cytosol | 4.1.2.5 | WP_027460386.1 or WP_027460419.1 | -
Threonine aldolase | L-Threonine => Acetaldehyde + Glycine | cytosol | 4.1.2.5 | WP_027460386.1 or WP_027460419.1 | -

Subsystem: Glycine, serine, alanine, and threonine metabolism